Lipid A biosynthesis in Salegentibacter mishustinae F1

Genome GCF_020310005.1 (Bacteroidota); 9 of 9 orthologous groups present.

- LpxA, Acyl-[acyl carrier protein]--UDP-N-acetylglucosamine O-acyltransferase (COG1043; EC 2.3.1.129): LDL76_RS14980 (WP_057481823.1, 261 aa)
- LpxC, UDP-3-O-acyl-N-acetylglucosamine deacetylase (COG0774; EC 3.5.1.108): LDL76_RS14985 (WP_057481822.1, 466 aa)
- LpxD, UDP-3-O-[3-hydroxymyristoyl] glucosamine N-acyltransferase (COG1044; EC 2.3.1.191): LDL76_RS14970 (WP_225572368.1, 309 aa), LDL76_RS14990 (WP_225572370.1, 342 aa)
- LpxB, Lipid A disaccharide synthetase (COG0763; EC 2.4.1.182): LDL76_RS07195 (WP_225573889.1, 379 aa)
- LpxK, Tetraacyldisaccharide-1-P 4'-kinase (Lipid A 4'-kinase) (COG1663; EC 2.7.1.130): LDL76_RS10440 (WP_225571697.1, 334 aa)
- KdsA, 3-deoxy-D-manno-octulosonic acid (KDO) 8-phosphate synthase (COG2877; EC 2.5.1.55): LDL76_RS00450 (WP_225572849.1, 272 aa)
- KdsB, CMP-2-keto-3-deoxyoctulosonic acid synthetase (COG1212; EC 2.7.7.38): LDL76_RS12220 (WP_262904001.1, 238 aa)
- KdtA, 3-deoxy-D-manno-octulosonic-acid transferase (COG1519; EC 2.4.99.12;EC 2.4.99.13): LDL76_RS08085 (WP_225574001.1, 415 aa)
- LpxP, Palmitoleoyl-ACP: Kdo2-lipid-IV acyltransferase (COG1560; EC 2.3.1.242): LDL76_RS16210 (WP_225572577.1, 300 aa)
